A KEGG organism pathway
Organism: Vicugna pacos (alpaca) (Eukaryotes > Animals > Mammals > Artiodactyla)
Derived from the reference map by orthology, which does not show that the pathway is active here.

Interactions and regulation (reference wiring, genes placed by orthology):
- RET/CCDC6/NCOA4 acts indirectly on HRAS/KRAS/NRAS.
- HRAS/KRAS/NRAS activates BRAF.
- BRAF activates MAP2K1/MAP2K2 by phosphorylation.
- MAP2K1/MAP2K2 activates MAPK1/MAPK3 by phosphorylation.
- NTRK1 group (NTRK1, TPM3, TPR, TFG) acts indirectly on HRAS/KRAS/NRAS.
- PPARG/PAX8 binds RXRA/RXRB/RXRG.
- TP53 has lost its interaction with CDKN1A, GADD45A/GADD45B/GADD45G, BAX, BAK1, DDB2 and POLK.
- CTNNB1 dissociates from CDH1.
- CTNNB1 activates TCF7 group (TCF7, TCF7L1, TCF7L2, LEF1).
- TCF7 group induces expression of MYC and CCND1.

Genes:
- CTNNB1 (102544568): catenin beta-1 [K02105]
- BAX (102543566): apoptosis regulator BAX isoform X1 [K02159]
- TCF7 (102537589): LOW QUALITY PROTEIN: transcription factor 7 [K02620]
- HRAS (102525363): GTPase HRas isoform X1 [K02833]
- NTRK1 (102543920): high affinity nerve growth factor receptor [K03176; EC 2.7.10.1]
- POLK (102543754): DNA polymerase kappa isoform X1 [K03511; EC 2.7.7.7]
- BRAF (102528789): serine/threonine-protein kinase B-raf isoform X1 [K04365; EC 2.7.11.1]
- MAP2K1 (102530118): dual specificity mitogen-activated protein kinase kinase 1 [K04368; EC 2.7.12.2]
- MAP2K2 (102534668): dual specificity mitogen-activated protein kinase kinase 2 [K04369; EC 2.7.12.2]
- MAPK1 (102528720): mitogen-activated protein kinase 1 [K04371; EC 2.7.11.24]
- MAPK3 (102536713): mitogen-activated protein kinase 3 [K04371; EC 2.7.11.24]
- MYC (102541072): myc proto-oncogene protein [K04377]
- GADD45A (102529235): growth arrest and DNA damage-inducible protein GADD45 alpha isoform X1 [K04402]
- GADD45B (102540823): growth arrest and DNA damage-inducible protein GADD45 beta [K04402]
- GADD45G (102544589): growth arrest and DNA damage-inducible protein GADD45 gamma-like [K04402]
- TP53 (102530959): cellular tumor antigen p53 [K04451]
- TCF7L1 (102525926): transcription factor 7-like 1 [K04490]
- TCF7L2 (102525508): transcription factor 7-like 2 isoform X3 [K04491]
- LEF1 (102541243): lymphoid enhancer-binding factor 1 isoform X4 [K04492]
- CCND1 (102529872): G1/S-specific cyclin-D1 [K04503]
- RET (102542942): proto-oncogene tyrosine-protein kinase receptor Ret [K05126; EC 2.7.10.1]
- CDH1 (102539658): cadherin 1, type 1, E-cadherin [K05689]
- CDKN1A (102538980): cyclin-dependent kinase inhibitor 1 isoform X2 [K06625]
- KRAS (102529990): GTPase KRas isoform X2 [K07827]
- NRAS (102534785): GTPase NRas [K07828]
- RXRA (102540301): retinoic acid receptor RXR-alpha [K08524]
- RXRB (102531925): retinoic acid receptor RXR-beta [K08525]
- RXRG (102541892): retinoic acid receptor RXR-gamma isoform X1 [K08526]
- PPARG (102544597): peroxisome proliferator-activated receptor gamma isoform X1 [K08530]
- CCDC6 (102524693): coiled-coil domain-containing protein 6 [K09288]
- NCOA4 (102524646): nuclear receptor coactivator 4 [K09289]
- TPM3 (102531911): tropomyosin 3 [K09290]
- TPR (102537514): nucleoprotein TPR [K09291]
- TFG (102531713): protein TFG [K09292]
- PAX8 (102527735): paired box protein 8 [K09293]
- DDB2 (102532209): DNA damage-binding protein 2 isoform X7 [K10140]
- BAK1 (102528494): bcl-2 homologous antagonist/killer isoform X1 [K14021]

The pathway described above: Thyroid cancer - Vicugna pacos (alpaca)
KEGG pathway vpc05216
Class: Human Diseases > Cancer: specific types

Thyroid cancer is the most common endocrine malignancy and accounts for the majority of endocrine cancer- related deaths each year. More than 95% of thyroid carcinomas are derived from follicular cells. Their behavior varies from the indolent growing, well-differentiated papillary and follicular carcinomas (PTC and FTC, respectively) to the extremely aggressive undifferentiated carcinoma (UC). Somatic rearrangements of RET and TRK are almost exclusively found in PTC and may be found in early stages. The most distinctive molecular features of FTC are the prominence of aneuploidy and the high prevalence of RAS mutations and PAX8-PPAR{gamma} rearrangements. p53 seems to play a crucial role in the dedifferentiation process of thyroid carcinoma.
